D-alanine biosynthesis in Alicyclobacillus sacchari

Class: Amino-acid biosynthesis. Proteins placed by automatic annotation (unreviewed entries).

Sub-pathway: D-alanine from L-alanine
Step 1 of 1: alanine racemase (EC 5.1.1.1). Genes: C7445_10348 (A0A4R8LTA0)
  L-alanine = D-alanine [RHEA:20249]
